Cadherin signaling - Nicotiana sylvestris (wood tobacco)
KEGG pathway nsy04519
Organism: Nicotiana sylvestris (wood tobacco) (Eukaryotes > Plants > Eudicots > Nightshade family)
Genes are placed on KEGG's reference pathway by orthology. The organism may not use every step.

Interactions and regulation (reference wiring, genes placed by orthology):
  The complex of 104222791 [C3ORF10] + 104216161 [NCKAP1] + 104209966 [CYFIP] activates 104216004 [ARPC5] group (104216004 [ARPC5], 104222434 [ARPC4], 104239041 [ARPC3], 104233447 [ARPC1A_B], 104224839 [ACTR3], 104229880 [ACTR3], 104233483 [ACTR2], 104212023 [ARPC2], 104237490 [ARPC2]).
  104246534 [MAP2K1] activates 104219365 [ERK] by phosphorylation.
  The complex of 104222791 [C3ORF10] + 104216161 [NCKAP1] + 104209966 [CYFIP] activates 104216004 [ARPC5] group.

Genes:
  104230985: rac-like GTP-binding protein ARAC7 [K04392]
  104231197: rac-like GTP-binding protein 5 [K04392]
  104233817: uncharacterized protein [K04392]
  104234318: rac-like GTP-binding protein 3 [K04392]
  104235027: rac-like GTP-binding protein 5 [K04392]
  104237296: rac-like GTP-binding protein 5 [K04392]
  104238286: rac-like GTP-binding protein RHO1 [K04392]
  104240356: rac-like GTP-binding protein RHO1 [K04392]
  104241336: rac-like GTP-binding protein RAC13 [K04392]
  104243970: rac-like GTP-binding protein RHO1 [K04392]
  104225019: shaggy-related protein kinase kappa [K03083; EC 2.7.11.26]
  104211291: histone acetyltransferase HAC1-like isoform X1 [K04498; EC 2.3.1.48]
  104222095: probable histone acetyltransferase HAC-like 1 isoform X1 [K04498; EC 2.3.1.48]
  104243914: histone acetyltransferase HAC1-like isoform X1 [K04498; EC 2.3.1.48]
  104233247: MOB kinase activator-like 1A [K06685]
  104233287: MOB kinase activator-like 1A [K06685]
  104237979: MOB kinase activator-like 1A [K06685]
  104243997: MOB kinase activator-like 1A [K06685]
  104246534: mitogen-activated protein kinase kinase 6 [K04368; EC 2.7.12.2]
  104219365: mitogen-activated protein kinase homolog NTF6 [K04371; EC 2.7.11.24]
  104213630: probable LRR receptor-like serine/threonine-protein kinase At3g47570 [K19613]
  104216976: receptor-like protein 19 [K19613]
  104210463: 14-3-3-like protein C [K06630]
  104214895: 14-3-3-like protein D [K06630]
  104217501: 14-3-3 protein 9-like isoform X1 [K06630]
  104221578: 14-3-3 protein 4 [K06630]
  104223930: 14-3-3-like protein 16R [K06630]
  104227103: 14-3-3-like protein B [K06630]
  104227963: 14-3-3 protein 10 [K06630]
  104233953: 14-3-3 protein 7 [K06630]
  104234568: 14-3-3-like protein A [K06630]
  104239739: 14-3-3 protein 9-like isoform X1 [K06630]
  104241181: 14-3-3-like protein GF14 iota [K06630]
  104242376: 14-3-3 protein 9 [K06630]
  104245408: 14-3-3-like protein F [K06630]
  104245996: 14-3-3 protein 4 isoform X2 [K06630]
  104216161: protein NAP1 [K05750]
  104209966: protein PIR isoform X1 [K05749]
  104222791: protein BRICK 1 [K05752]
  104233483: actin-related protein 2 [K17260]
  104224839: actin-related protein 3 isoform X2 [K18584]
  104229880: actin-related protein 3-like [K18584]
  104233447: actin-related protein 2/3 complex subunit 1A-like isoform X1 [K05757]
  104212023: actin-related protein 2/3 complex subunit 2A [K05758]
  104237490: actin-related protein 2/3 complex subunit 2B isoform X1 [K05758]
  104239041: actin-related protein 2/3 complex subunit 3 [K05756]
  104222434: actin-related protein 2/3 complex subunit 4 [K05755]
  104216004: actin-related protein 2/3 complex subunit 5A [K05754]
  104216181: presenilin-like protein At2g29900 [K04505; EC 3.4.23.-]
  104217320: presenilin-like protein At1g08700 [K04505; EC 3.4.23.-]
  104211219: nicastrin isoform X1 [K06171]
  104225902: gamma-secretase subunit APH1-like [K06172]
  104215150: serine/threonine-protein phosphatase PP1 isozyme 9 [K06269; EC 3.1.3.16]
  104215368: serine/threonine-protein phosphatase PP1 isozyme 2-like [K06269; EC 3.1.3.16]
  104216294: serine/threonine-protein phosphatase PP1 isozyme 2-like [K06269; EC 3.1.3.16]
  104222374: serine/threonine-protein phosphatase PP1 isozyme 2 [K06269; EC 3.1.3.16]
  104230107: serine/threonine-protein phosphatase PP1 isozyme 1 [K06269; EC 3.1.3.16]
  104231669: serine/threonine-protein phosphatase PP1 isozyme 3 [K06269; EC 3.1.3.16]
  104238107: serine/threonine-protein phosphatase PP1 isozyme 9-like [K06269; EC 3.1.3.16]
  104245415: serine/threonine-protein phosphatase PP1-like isoform X1 [K06269; EC 3.1.3.16]
